Amino acid biosynthesis

Organism: Panicum hallii var. hallii ("HAL2")
Source: Plant Reactome R-PHH-5655122; GO: amino acid biosynthetic process (GO:0008652)

Inferred computationally, by protein orthology, from the curated rice pathway; names of forms and residue numbers follow that pathway's proteins.

Parent pathway: Amino acid metabolism
Child pathways:
- Alanine biosynthesis III
- Beta-alanine biosynthesis I
- Beta-alanine biosynthesis II
- Beta-alanine biosynthesis III
- Arginine biosynthesis
- Arginine biosynthesis II (acetyl cycle)
- Arginine degradation
- Asparagine biosynthesis
- Asparagine biosynthesis III
- Aspartate biosynthesis I
- Canavanine biosynthesis
- Citrulline biosynthesis
- Cysteine biosynthesis I
- Glutamate biosynthesis I
- Glutamate biosynthesis IV
- Glutamate biosynthesis V
- Glutamine biosynthesis I
- Glycine biosynthesis I
- Histidine biosynthesis I
- Homocysteine biosynthesis
- Homoserine biosynthesis
- Isoleucine biosynthesis from threonine
- Leucine biosynthesis
- Lysine biosynthesis I
- Lysine biosynthesis II
- Lysine biosynthesis VI
- Methionine biosynthesis II
- Ornithine biosynthesis
- Phenylalanine biosynthesis I
- Tryptophan biosynthesis
- Proline biosynthesis I
- Proline biosynthesis V (from arginine)
- Threonine biosynthesis from homoserine
- Valine biosynthesis
- Chorismate biosynthesis
- Glycine betaine biosynthesis III

Genes (sub-pathways included) (165): GQ55_1G020000, GQ55_1G025500, GQ55_1G051500, GQ55_1G060100, GQ55_1G097600, GQ55_1G106400, GQ55_1G106500, GQ55_1G110000, GQ55_1G138300, GQ55_1G146300, GQ55_1G146500, GQ55_1G209900, GQ55_1G236800, GQ55_1G259300, GQ55_1G284900, GQ55_1G288400, GQ55_1G293700, GQ55_1G324500, GQ55_1G326000, GQ55_1G344900, GQ55_1G347600, GQ55_1G356400, GQ55_1G357900, GQ55_1G358600, GQ55_1G359400, GQ55_1G379800, GQ55_1G380900, GQ55_1G388900, GQ55_1G423600, GQ55_1G450700, GQ55_2G026800, GQ55_2G048600, GQ55_2G098300, GQ55_2G098600, GQ55_2G122000, GQ55_2G148800, GQ55_2G204000, GQ55_2G226100, GQ55_2G269100, GQ55_2G298800, GQ55_2G337600, GQ55_2G341200, GQ55_2G363200, GQ55_2G405800, GQ55_2G406000, GQ55_2G433500, GQ55_2G434100, GQ55_2G438000, GQ55_2G462300, GQ55_2G485300, GQ55_2G486800, GQ55_3G016100, GQ55_3G023900, GQ55_3G047000, GQ55_3G061600, GQ55_3G099600, GQ55_3G162800, GQ55_3G177100, GQ55_3G181800, GQ55_3G189200, GQ55_3G191500, GQ55_3G235100, GQ55_3G246100, GQ55_3G259000, GQ55_3G278100, GQ55_3G441300, GQ55_3G459100, GQ55_3G466200, GQ55_3G477300, GQ55_3G478100, GQ55_4G032200, GQ55_4G053800, GQ55_4G060300, GQ55_4G077800, GQ55_4G117900, GQ55_4G149700, GQ55_4G275200, GQ55_4G295500, GQ55_4G320800, GQ55_5G020100, GQ55_5G031900, GQ55_5G113100, GQ55_5G121000, GQ55_5G148200, GQ55_5G151000, GQ55_5G178100, GQ55_5G186000, GQ55_5G196700, GQ55_5G204000, GQ55_5G222500, GQ55_5G230100, GQ55_5G370200, GQ55_5G413600, GQ55_5G414500, GQ55_5G426500, GQ55_5G440800, GQ55_5G487000, GQ55_5G487600, GQ55_6G020500, GQ55_6G020600, GQ55_6G026400, GQ55_6G057400, GQ55_6G089500, GQ55_6G190900, GQ55_6G206700, GQ55_6G231600, GQ55_6G285500, GQ55_6G290800, GQ55_7G017100, GQ55_7G129500, GQ55_7G171300, GQ55_7G172100, GQ55_7G182700, GQ55_7G229000, GQ55_7G236300, GQ55_7G243000, GQ55_7G254000, GQ55_7G284200, GQ55_7G288200, GQ55_7G302400, GQ55_7G315400, GQ55_8G016900, GQ55_8G025700, GQ55_8G203400, GQ55_8G224800, GQ55_8G242200, GQ55_9G009800, GQ55_9G024800, GQ55_9G049900, GQ55_9G058900, GQ55_9G060100, GQ55_9G076000, GQ55_9G092200, GQ55_9G093300, GQ55_9G108900, GQ55_9G112900, GQ55_9G113100, GQ55_9G149500, GQ55_9G159900, GQ55_9G381500, GQ55_9G394500, GQ55_9G407900, GQ55_9G409000, GQ55_9G424300, GQ55_9G428800, GQ55_9G455000, GQ55_9G507700, GQ55_9G511400, GQ55_9G512400, GQ55_9G515600, GQ55_9G521400, GQ55_9G532300, GQ55_9G538800, GQ55_9G544400, GQ55_9G559600, GQ55_9G561000, GQ55_9G578000, GQ55_9G578800, GQ55_9G580000, GQ55_9G622700, GQ55_9G624700, GQ55_9G624900, GQ55_9G633400, GQ55_9G641400, GQ55_9G649400